Murein Recycling in Holospora obtusa F1
Subsystem of EMBL GEMs Holospora obtusa F1, a genome-scale metabolic model of Holospora obtusa F1. It holds 15 reactions and 5 genes.
The model file names no subsystems; reactions are grouped by the subsystem or pathway that their identifiers have in BiGG, VMH, KEGG or MetaCyc, so a group may be only a fragment of its pathway.

1. Murein D,D-endopeptidase (murein4px4px4p) (periplasm)
   H2O + Three disacharide linked murein units (tetrapeptide crosslinked tetrapeptide (A2pm->D-ala) & tetrapeptide corsslinked tetrapeptide (A2pm->D-ala)) (middle of chain) -> Three disacharide linked murein units (tetrapeptide crosslinked tetrapeptide (A2pm->D-ala), one uncrosslinked tetrapaptide) (middle of chain)  (periplasm)

2. Murein lytic transglycosylase (murein4px4p4p) (periplasm)
   Three disacharide linked murein units (tetrapeptide crosslinked tetrapeptide (A2pm->D-ala), one uncrosslinked tetrapaptide) (middle of chain) -> N-Acetyl-D-glucosamine(anhydrous)N-Acetylmuramyl-tetrapeptide + Two disacharide linked murein units, tetrapeptide corsslinked tetrapeptide (A2pm->D-ala) (middle of chain)  (periplasm)
   Genes: WP_021827894.1

3. N-Acetyl-D-glucosamine(anhydrous)N-Acetylmuramyl-tetrapeptide amidase (periplasm)
   N-Acetyl-D-glucosamine(anhydrous)N-Acetylmuramyl-tetrapeptide + H2O -> L-alanine-D-glutamate-meso-2,6-diaminoheptanedioate-D-alanine + N-Acetyl-D-glucosamine(anhydrous)N-Acetylmuramic acid  (periplasm)

4. Tetrapeptide (LalaDgluMdapDala) transport via ABC system (periplasm)
   ATP [cytosol] + H2O [cytosol] + L-alanine-D-glutamate-meso-2,6-diaminoheptanedioate-D-alanine [periplasm] -> L-alanine-D-glutamate-meso-2,6-diaminoheptanedioate-D-alanine [cytosol] + ADP [cytosol] + H+ [cytosol] + Phosphate [cytosol]

5. Tetrapeptide L,D-carboxypeptidase
   L-alanine-D-glutamate-meso-2,6-diaminoheptanedioate-D-alanine + H2O -> L-alanine-D-glutamate-meso-2,6-diaminoheptanedioate + D-Alanine  (cytosol)
   Genes: WP_021827748.1

6. UDP-N-acetylmuramate:L-alanyl-gamma-D-glutamyl-meso-diaminopimelate ligase
   L-alanine-D-glutamate-meso-2,6-diaminoheptanedioate + ATP + UDP-N-acetylmuramate -> ADP + H+ + Phosphate + UDP-N-acetylmuramoyl-L-alanyl-D-gamma-glutamyl-meso-2,6-diaminopimelate  (cytosol)

7. N-Acetyl-D-glucosamine(anhydrous)N-Acetylmuramyl-tetrapeptide L,D-carboxypeptidase (periplasmic)
   N-Acetyl-D-glucosamine(anhydrous)N-Acetylmuramyl-tetrapeptide + H2O -> D-Alanine + N-Acetyl-D-glucosamine(anhydrous)N-Acetylmuramyl-tripeptide  (periplasm)

8. N-Acetyl-D-glucosamine(anhydrous)N-Acetylmuramyl-tripeptide amidase (periplasm)
   N-Acetyl-D-glucosamine(anhydrous)N-Acetylmuramyl-tripeptide + H2O -> L-alanine-D-glutamate-meso-2,6-diaminoheptanedioate + N-Acetyl-D-glucosamine(anhydrous)N-Acetylmuramic acid  (periplasm)

9. Tripeptide (LalaDgluMdap) transport via ABC system (periplasm)
   ATP [cytosol] + H2O [cytosol] + L-alanine-D-glutamate-meso-2,6-diaminoheptanedioate [periplasm] -> L-alanine-D-glutamate-meso-2,6-diaminoheptanedioate [cytosol] + ADP [cytosol] + H+ [cytosol] + Phosphate [cytosol]

10. Murein D,D-endopeptidase (murein4px4p) (periplasm)
   H2O + Two disacharide linked murein units, tetrapeptide corsslinked tetrapeptide (A2pm->D-ala) (middle of chain) -> Two linked disacharide tetrapeptide murein units (uncrosslinked, middle of chain)  (periplasm)

11. Murein lytic transglycosylase (murein4p4p) (periplasm)
   Two linked disacharide tetrapeptide murein units (uncrosslinked, middle of chain) -> 2 N-Acetyl-D-glucosamine(anhydrous)N-Acetylmuramyl-tetrapeptide  (periplasm)
   Genes: WP_021827894.1

12. Murein L,D-endopeptidase (murein3px3p) (periplasm)
   H2O + Two disacharide linked murein units, tripeptide crosslinked tripeptide (A2pm->A2pm) (middle of chain) -> Two linked disacharide tripeptide murein units (uncrosslinked, middle of chain)  (periplasm)
   Genes: WP_021826805.1 or WP_021827958.1 or WP_021828077.1

13. Murein lytic transglycosylase (murein3p3p) (periplasm)
   Two linked disacharide tripeptide murein units (uncrosslinked, middle of chain) -> 2 N-Acetyl-D-glucosamine(anhydrous)N-Acetylmuramyl-tripeptide  (periplasm)
   Genes: WP_021827894.1

14. Murein L,D-endopeptidase (murein5px3p) (periplasm)
   H2O + Two disacharide linked murein units, pentapeptide corsslinked tripeptide (A2pm->A2pm) (middle of chain) -> Two linked disacharide pentapeptide and tripeptide murein units (uncrosslinked, middle of chain)  (periplasm)
   Genes: WP_021826805.1 or WP_021827958.1 or WP_021828077.1

15. Murein lytic transglycosylase (murein4p3p) (periplasm)
   Two linked disacharide tetrapeptide and tripeptide murein units (uncrosslinked, middle of chain) -> N-Acetyl-D-glucosamine(anhydrous)N-Acetylmuramyl-tripeptide + N-Acetyl-D-glucosamine(anhydrous)N-Acetylmuramyl-tetrapeptide  (periplasm)
   Genes: WP_021827894.1